A KEGG organism pathway
Organism: Felis catus (domestic cat) (Eukaryotes > Animals > Mammals > Carnivora)
Derived from the reference map by orthology, which does not show that the pathway is active here.

Genes:
- OGG1 (101091094): N-glycosylase/DNA lyase isoform X1 [K03660; EC 3.2.2.-, 4.2.99.18]
- NTHL1 (101083230): endonuclease III-like protein 1 isoform X3 [K10773; EC 3.2.2.-, 4.2.99.18]
- NEIL1 (101101472): endonuclease 8-like 1 isoform X1 [K10567; EC 3.2.2.-, 4.2.99.18]
- NEIL2 (101084357): endonuclease 8-like 2 isoform X1 [K10568; EC 3.2.2.-, 4.2.99.18]
- NEIL3 (101085881): endonuclease 8-like 3 [K10569; EC 3.2.2.-, 4.2.99.18]
- UNG (101094053): uracil-DNA glycosylase [K03648; EC 3.2.2.27]
- SMUG1 (101091213): single-strand selective monofunctional uracil DNA glycosylase [K10800; EC 3.2.2.-]
- MUTYH (101089880): adenine DNA glycosylase isoform X2 [K03575; EC 3.2.2.31]
- MPG (101097777): DNA-3-methyladenine glycosylase isoform X1 [K03652; EC 3.2.2.21]
- MBD4 (101097799): methyl-CpG-binding domain protein 4 isoform X3 [K10801; EC 3.2.2.-]
- TDG (101082502): G/T mismatch-specific thymine DNA glycosylase [K20813; EC 3.2.2.29]
- APEX1 (101101318): DNA-(apurinic or apyrimidinic site) lyase isoform X1 [K10771; EC 3.1.11.2]
- APEX2 (101095317): DNA-(apurinic or apyrimidinic site) lyase 2 isoform X2 [K10772; EC 3.1.11.2]
- POLB (101099797): DNA polymerase beta [K02330; EC 2.7.7.7, 4.2.99.-]
- POLL (101084138): DNA polymerase lambda [K03512; EC 2.7.7.7, 4.2.99.-]
- HMGB1 (101089823): high mobility group protein B1 [K10802]
- XRCC1 (101091917): DNA repair protein XRCC1 isoform X1 [K10803]
- PCNA (101080704): proliferating cell nuclear antigen [K04802]
- POLD1 (101086519): DNA polymerase delta catalytic subunit [K02327; EC 2.7.7.7]
- POLD2 (101095089): DNA polymerase delta subunit 2 [K02328]
- POLD3 (101093711): DNA polymerase delta subunit 3 isoform X1 [K03504]
- POLD4 (101091308): DNA polymerase delta subunit 4 [K03505]
- POLE (101096921): DNA polymerase epsilon catalytic subunit A [K02324; EC 2.7.7.7]
- POLE2 (101092770): DNA polymerase epsilon subunit 2 isoform X1 [K02325; EC 2.7.7.7]
- POLE3 (101097106): DNA polymerase epsilon subunit 3 [K02326; EC 2.7.7.7]
- POLE4 (101089849): DNA polymerase epsilon subunit 4 isoform X3 [K03506; EC 2.7.7.7]
- LIG1 (101093313): DNA ligase 1 isoform X1 [K10747; EC 6.5.1.1, 6.5.1.6, 6.5.1.7]
- LIG3 (101097931): DNA ligase 3 isoform X1 [K10776; EC 6.5.1.1]
- PARP1 (101081434): LOW QUALITY PROTEIN: poly [ADP-ribose] polymerase 1 [K24070; EC 2.4.2.30]
- PARP3 (101100038): poly [ADP-ribose] polymerase 3 isoform X1 [K10798; EC 2.4.2.-]
- PARP2 (101090944): poly [ADP-ribose] polymerase 2 isoform X3 [K10798, K28005; EC 2.4.2.-, 2.4.2.30]
- PARP4 (101092074): poly [ADP-ribose] polymerase 4 isoform X1 [K10798; EC 2.4.2.-]
- FEN1 (101083708): flap endonuclease 1 [K04799; EC 3.1.-.-]

Name of this pathway: Base excision repair - Felis catus (domestic cat)
KEGG pathway fca03410
Class: Genetic Information Processing > Replication and repair

Base excision repair (BER) is the predominant DNA damage repair pathway for the processing of small base lesions, derived from oxidation and alkylation damages. BER is normally defined as DNA repair initiated by lesion-specific DNA glycosylases and completed by either of the two sub-pathways: short-patch BER where only one nucleotide is replaced and long-patch BER where 2-13 nucleotides are replaced. Each sub-pathway of BER relies on the formation of protein complexes that assemble at the site of the DNA lesion and facilitate repair in a coordinated fashion. This process of complex formation appears to provide an increase in specificity and efficiency to the BER pathway, thereby facilitating the maintenance of genome integrity by preventing the accumulation of highly toxic repair intermediates.
